Pyrimidine metabolism in unclassified Clostridiales 2 (metagenomic species pangenome msp_1873)
Subsystem of Gut microbiome atlas model msp_1873, a genome-scale metabolic model of unclassified Clostridiales 2 (metagenomic species pangenome msp_1873). It holds 36 reactions.
The model file names no subsystems; reactions are grouped by the subsystem or pathway that their identifiers have in BiGG, VMH, KEGG or MetaCyc, so a group may be only a fragment of its pathway.

1. Cytidine-5'-monophosphate phosphohydrolase (rxn00363), EC 3.1.3.5, 3.1.3.5
   H2O + CMP -> Phosphate + H+ + Cytidine  (cytosol)

2. ATP:cytidine 5'-phosphotransferase (rxn00365), EC 2.7.1.48
   ATP + Cytidine -> ADP + CMP  (cytosol)

3. UTP:cytidine 5'-phosphotransferase (rxn00368), EC 2.7.1.48
   UTP + Cytidine -> UDP + CMP  (cytosol)

4. GTP:cytidine 5'-phosphotransferase (rxn00369), EC 2.7.1.48
   GTP + Cytidine -> GDP + CMP  (cytosol)

5. ITP:cytidine 5'-phosphotransferase (rxn00707), EC 2.7.1.48
   ITP + Cytidine -> CMP + IDP  (cytosol)

6. dGTP:cytidine 5'-phosphotransferase (rxn01510), EC 2.7.1.48
   dGTP + Cytidine -> CMP + dGDP  (cytosol)

7. Cytidine:orthophosphate alpha-D-ribosyltransferase (rxn01648), EC 2.4.2.2
   Phosphate + H+ + Cytidine <-> Cytosine + Ribose 1-phosphate  (cytosol)

8. Uridine:orthophosphate ribosyltransferase (rxn01366), EC 2.4.2.2, 2.4.2.3
   Phosphate + H+ + Uridine <-> Uracil + Ribose 1-phosphate  (cytosol)

9. UMP:pyrophosphate phosphoribosyltransferase (rxn00711), EC 2.4.2.9
   Uracil + PRPP -> PPi + UMP  (cytosol)

10. ATP:nucleoside-phosphate phosphotransferase (rxn00119), EC 2.7.4.4, 2.7.4.14, 2.7.4.22, 2.7.4.-
   ATP + UMP <-> ADP + UDP  (cytosol)

11. Uridine 5'-monophosphate phosphohydrolase (rxn00708), EC 3.1.3.5, 3.1.3.5
   H2O + UMP -> Phosphate + H+ + Uridine  (cytosol)

12. ATP:uridine 5'-phosphotransferase (rxn00709), EC 2.7.1.48
   ATP + Uridine -> ADP + UMP  (cytosol)

13. Orotidine-5'-phosphate carboxy-lyase (rxn00710), EC 4.1.1.23
   H+ + Orotidylic acid <-> CO2 + UMP  (cytosol)

14. UTP:uridine 5'-phosphotransferase (rxn00712), EC 2.7.1.48
   UTP + Uridine -> UDP + UMP  (cytosol)

15. GTP:uridine 5'-phosphotransferase (rxn00713), EC 2.7.1.48
   GTP + Uridine -> GDP + UMP  (cytosol)

16. ITP:uridine 5'-phosphotransferase (rxn00715), EC 2.7.1.48
   ITP + Uridine -> IDP + UMP  (cytosol)

17. dGTP:uridine 5'-phosphotransferase (rxn01370), EC 2.7.1.48
   dGTP + Uridine -> UMP + dGDP  (cytosol)

18. dUTP:uridine 5'-phosphotransferase (rxn01679), EC 2.7.1.48
   Uridine + dUTP -> UMP + dUDP  (cytosol)

19. deoxyuridine:orthophosphate 2-deoxy-D-ribosyltransferase (rxn01799), EC 2.4.2.1, 2.4.2.4, 2.4.2.23, 2.4.2.2
   Phosphate + H+ + Deoxyuridine <-> Uracil + deoxyribose-1-phosphate  (cytosol)

20. Thymidine:orthophosphate deoxyribosyltransferase (rxn01146), EC 2.4.2.4
   Phosphate + H+ + Thymidine <-> Thymine + deoxyribose-1-phosphate  (cytosol)

21. dUTP:cytidine 5'-phosphotransferase (rxn01706), EC 2.7.1.48
   dUTP + Cytidine -> CMP + dUDP  (cytosol)

22. ATP:CMP phosphotransferase (rxn00364), EC 2.7.4.14
   ATP + CMP <-> ADP + CDP  (cytosol)

23. UTP:ammonia ligase(ADP-forming) (rxn00410), EC 6.3.4.2
   ATP + NH3 + UTP <-> ADP + Phosphate + CTP + 2 H+  (cytosol)

24. UTP:ammonia ligase(ADP-forming) (rxn00412), EC 6.3.4.2
   H2O + ATP + L-Glutamine + UTP -> ADP + Phosphate + L-Glutamate + CTP + 2 H+  (cytosol)

25. Carbon-dioxide:L-glutamine amido-ligase (ADP-forming, (rxn00414), EC 6.3.5.5
   H2O + 2 ATP + L-Glutamine + H2CO3 -> 2 ADP + Phosphate + L-Glutamate + H+ + Carbamoylphosphate  (cytosol)

26. Carbamoyl-phosphate:L-aspartate carbamoyltransferase (rxn01018), EC 2.1.3.2
   L-Aspartate + Carbamoylphosphate -> Phosphate + 2 H+ + N-Carbamoyl-L-aspartate  (cytosol)

27. ATP:dTMP phosphotransferase (rxn01513), EC 2.7.4.12, 2.7.4.9
   ATP + dTMP <-> ADP + dTDP  (cytosol)

28. 2',3'-Cyclic UMP 3'-nucleotidohydrolase (rxn02522), EC 3.1.4.16
   H2O + 2',3'-Cyclic UMP -> 3'-UMP  (cytosol)

29. Uridine 3'-monophosphate phosphohydrolase (rxn01367), EC 3.1.3.6
   H2O + 3'-UMP -> Phosphate + H+ + Uridine  (cytosol)

30. 2',3'-Cyclic CMP 3'-nucleotidohydrolase (rxn02762), EC 3.1.4.16
   H2O + 2',3'-Cyclic CMP -> 3'-CMP  (cytosol)

31. Cytidine 3'-phosphate phosphohydrolase (rxn01704), EC 3.1.3.6
   H2O + 3'-CMP -> Phosphate + H+ + Cytidine  (cytosol)

32. Ribonucleotide reductase: UTP (rxn05236), EC 1.17.4.2
   UTP + trdrd -> H2O + dUTP + trdox  (cytosol)

33. dUTP nucleotidohydrolase (rxn01519), EC 3.6.1.19, 3.6.1.23
   H2O + dUTP -> PPi + dUMP  (cytosol)

34. 5'-nucleotidase (dUMP) (rxn01521), EC 3.1.3.5, 3.1.3.5
   H2O + dUMP -> Phosphate + H+ + Deoxyuridine  (cytosol)

35. ATP:deoxyuridine 5'-phosphotransferase (rxn01518), EC 2.7.1.21
   ATP + Deoxyuridine -> ADP + dUMP  (cytosol)

36. TRDR (rxn05289), EC 1.6.4.5, 1.8.1.9
   NADP + trdrd -> NADPH + H+ + trdox  (cytosol)